Isopentenyl diphosphate biosynthesis via DXP pathway in Algoriphagus iocasae

Class: Isoprenoid biosynthesis. Proteins placed by automatic annotation (unreviewed entries).

Sub-pathway: isopentenyl diphosphate from 1-deoxy-D-xylulose 5-phosphate
Step 1 of 6: 1-deoxy-D-xylulose-5-phosphate reductoisomerase (EC 1.1.1.267). Genes: dxr (FHS59_000267, A0A841M9Q0)
  2-C-methyl-D-erythritol 4-phosphate + NADP(+) = 1-deoxy-D-xylulose 5-phosphate + NADPH + H(+) [RHEA:13717]
Step 2 of 6: 2-C-methyl-D-erythritol 4-phosphate cytidylyltransferase (EC 2.7.7.60). Genes: ispD (FHS59_000145, A0A841MB50)
  2-C-methyl-D-erythritol 4-phosphate + CTP + H(+) = 4-CDP-2-C-methyl-D-erythritol + diphosphate [RHEA:13429]
Step 3 of 6: 4-(cytidine 5'-diphospho)-2-C-methyl-D-erythritol kinase (EC 2.7.1.148). Genes: ispE (FHS59_002886, A0A841MXD3)
  4-CDP-2-C-methyl-D-erythritol + ATP = 4-CDP-2-C-methyl-D-erythritol 2-phosphate + ADP + H(+) [RHEA:18437]
Step 4 of 6: 2-C-methyl-D-erythritol 2,4-cyclodiphosphate synthase (EC 4.6.1.12). Genes: ispF (FHS59_002758, A0A841MIB2)
  4-CDP-2-C-methyl-D-erythritol 2-phosphate = 2-C-methyl-D-erythritol 2,4-cyclic diphosphate + CMP [RHEA:23864]
Step 5 of 6: (E)-4-hydroxy-3-methylbut-2-enyl-diphosphate synthase (flavodoxin) (EC 1.17.7.3); (E)-4-hydroxy-3-methylbut-2-enyl-diphosphate synthase (ferredoxin) (EC 1.17.7.1). Genes: ispG (FHS59_004468, A0A841MSV8)
  (2E)-4-hydroxy-3-methylbut-2-enyl diphosphate + oxidized [flavodoxin] + H2O + 2 H(+) = 2-C-methyl-D-erythritol 2,4-cyclic diphosphate + reduced [flavodoxin] [RHEA:43604]
  (2E)-4-hydroxy-3-methylbut-2-enyl diphosphate + 2 oxidized [2Fe-2S]-[ferredoxin] + H2O = 2-C-methyl-D-erythritol 2,4-cyclic diphosphate + 2 reduced [2Fe-2S]-[ferredoxin] + H(+) [RHEA:26119]
Step 6 of 6: 4-hydroxy-3-methylbut-2-enyl diphosphate reductase (EC 1.17.7.4). Genes: ispH (FHS59_002865, A0A841MP08), ispH (FHS59_002043, A0A841MVA1)
  isopentenyl diphosphate + 2 oxidized [2Fe-2S]-[ferredoxin] + H2O = (2E)-4-hydroxy-3-methylbut-2-enyl diphosphate + 2 reduced [2Fe-2S]-[ferredoxin] + 2 H(+) [RHEA:24488]
  dimethylallyl diphosphate + 2 oxidized [2Fe-2S]-[ferredoxin] + H2O = (2E)-4-hydroxy-3-methylbut-2-enyl diphosphate + 2 reduced [2Fe-2S]-[ferredoxin] + 2 H(+) [RHEA:24825]
